A KEGG organism pathway
Organism: Xanthomonas vasicola pv. vasculorum (Prokaryotes > Bacteria > other Gammaproteobacteria > Xanthomonas)
Projected from a reference pathway through KEGG orthologs, so not all of it need apply to this organism.

## Reaction sequence 1
Step 1: D-Galactonate => 2-Dehydro-3-deoxy-D-galactonate. D-Galactonate <=> 2-Dehydro-3-deoxy-D-galactonate + H2O (R03033, EC 4.2.1.6). Catalysed by galactonate dehydratase: C7V42_13160.
Step 2: 2-Dehydro-3-deoxy-D-galactonate => 2-Dehydro-3-deoxy-6-phospho-D-galactonate. ATP + 2-Dehydro-3-deoxy-D-galactonate <=> ADP + 2-Dehydro-3-deoxy-6-phospho-D-galactonate (R03387, EC 2.7.1.58). Catalysed by 2-dehydro-3-deoxygalactonokinase: C7V42_13170.
Step 3: 2-Dehydro-3-deoxy-6-phospho-D-galactonate => D-Glyceraldehyde 3-phosphate. 2-Dehydro-3-deoxy-6-phospho-D-galactonate <=> Pyruvate + D-Glyceraldehyde 3-phosphate (R01064, EC 4.1.2.21). Catalysed by 2-dehydro-3-deoxyphosphogalactonate aldolase: C7V42_13155.
Step 4: D-Glyceraldehyde 3-phosphate => 3-Phospho-D-glyceroyl phosphate. D-Glyceraldehyde 3-phosphate + Orthophosphate + NAD+ <=> 3-Phospho-D-glyceroyl phosphate + NADH + H+ (R01061, EC 1.2.1.12). Catalysed by glyceraldehyde 3-phosphate dehydrogenase (phosphorylating): gap (C7V42_17265).
Step 5: 3-Phospho-D-glyceroyl phosphate => 3-Phospho-D-glycerate. ATP + 3-Phospho-D-glycerate <=> ADP + 3-Phospho-D-glyceroyl phosphate (R01512, EC 2.7.2.3). Catalysed by phosphoglycerate kinase: pgk (C7V42_17240).

## Reaction sequence 2
Step 1: UDP-glucose <=> UDP-alpha-D-galactose (R00291, EC 5.1.3.2). Catalysed by UDP-glucose 4-epimerase: galE (C7V42_19205).
Step 2: UDP-alpha-D-galactose <=> UDP-alpha-D-galactofuranose (R00505, EC 5.4.99.9). Catalysed by UDP-galactopyranose mutase: glf (C7V42_19215).

## Further reactions
  D-Galactose <=> alpha-D-Galactose (R10619, EC 5.1.3.3). Catalysed by aldose 1-epimerase: C7V42_06960.
  D-Tagatose 6-phosphate <=> D-Tagatose 1,6-bisphosphate. D-Tagatose 6-phosphate + ATP <=> D-Tagatose 1,6-bisphosphate + ADP (R03236, EC 2.7.1.11). Catalysed by ATP-dependent phosphofructokinase / diphosphate-dependent phosphofructokinase: C7V42_17715.
  D-Galactose => D-Galactono-1,4-lactone. D-Galactose + NAD+ <=> D-Galactono-1,4-lactone + NADH + H+ (R01094, EC 1.1.1.48). Catalysed by D-galactose 1-dehydrogenase: C7V42_04440.
  D-Galactose => D-Galactono-1,4-lactone. D-Galactose + NADP+ <=> D-Galactono-1,4-lactone + NADPH + H+ (R01097, EC 1.1.1.48). Catalysed by D-galactose 1-dehydrogenase: C7V42_04440.
  Lactose => alpha-D-Glucose + D-Galactose. Lactose + H2O <=> alpha-D-Glucose + D-Galactose (R01678, EC 3.2.1.23). Catalysed by beta-galactosidase: C7V42_03775, C7V42_07080.
  alpha-D-Glucose <=> alpha-D-Glucose 6-phosphate. ATP + alpha-D-Glucose <=> ADP + alpha-D-Glucose 6-phosphate (R01786, EC 2.7.1.2). Catalysed by glucokinase: C7V42_11155, C7V42_15645, C7V42_15965.
  Galactan => D-Galactose. Galactan + H2O <=> D-Galactose + Galactan (R01105, EC 3.2.1.23). Catalysed by beta-galactosidase: C7V42_03775, C7V42_07080; beta-galactosidase: C7V42_15765.
  Sucrose => D-Glucose + D-Fructose. Sucrose + H2O <=> D-Fructose + D-Glucose (R00801, EC 3.2.1.20). Catalysed by alpha-glucosidase: C7V42_17085.
  D-Glucose 1-phosphate <=> UDP-glucose. UTP + D-Glucose 1-phosphate <=> Diphosphate + UDP-glucose (R00289, EC 2.7.7.9). Catalysed by UTP--glucose-1-phosphate uridylyltransferase: galU (C7V42_10710).
  D-Glucose 1-phosphate <=> alpha-D-Glucose 6-phosphate (R00959, EC 5.4.2.2). Catalysed by phosphomannomutase / phosphoglucomutase: C7V42_18355, C7V42_20120.

## Compounds on the reference map, across all species
UDP-glucose; D-Glucose; UDP-alpha-D-galactose; D-Fructose 6-phosphate; Sucrose; D-Fructose; D-Glucose 1-phosphate; Glycerone phosphate; Glycerol; D-Glyceraldehyde 3-phosphate; D-Galactose; myo-Inositol; D-Mannose; Lactose; alpha-D-Glucose; alpha-D-Galactose 1-phosphate; Raffinose; D-Glyceraldehyde; alpha-D-Glucose 6-phosphate; D-Sorbitol; D-Tagatose; D-Galactonate; alpha-D-Galactose; D-Tagatose 6-phosphate; D-Galactose 6-phosphate; N-Acetyl-D-galactosamine; 2-Dehydro-3-deoxy-D-galactonate; alpha-D-Galactosyl-(1->3)-1D-myo-inositol; 2-Dehydro-3-deoxy-6-phospho-D-galactonate; Stachyose; Galactitol; D-Galactosamine; D-Galactono-1,5-lactone; D-Galactono-1,4-lactone; UDP-alpha-D-galactofuranose; D-Tagatose 1,6-bisphosphate; Lactose 6'-phosphate; Melibiitol; Epimelibiose; 3-beta-D-Galactosyl-sn-glycerol; Melibiose; D-Gal alpha 1->6D-Gal alpha 1->6D-Glucose; Galactan; Galactitol 1-phosphate; N-Acetyl-D-galactosamine 6-phosphate; D-Galactosamine 6-phosphate

This pathway is Galactose metabolism - Xanthomonas vasicola pv. vasculorum.
KEGG pathway xva00052
Class: Metabolism > Carbohydrate metabolism

## Modules complete in this genome
  Galactonate degradation, De Ley-Doudoroff pathway, galactonate => glycerate-3P (M00552)
  UDP-Galf biosynthesis, UDP-Glc => UDP-Galf (M01004)

## Related pathways
  Glycolysis / Gluconeogenesis; Pentose phosphate pathway; Pentose and glucuronate interconversions; Fructose and mannose metabolism; Amino sugar and nucleotide sugar metabolism
